MapMan bin: External stimuli response > pathogen > pattern-triggered immunity (PTI) network > fungal elicitor response > CERK1-LYK5 chitin receptor complex > component CERK1
Species: Anthoceros agrestis
Database: MapMan bin assignment (PLAZA 5.0)
Identifier: 26.9.1.2.1.2
Parent bin: External stimuli response > pathogen > pattern-triggered immunity (PTI) network > fungal elicitor response > CERK1-LYK5 chitin receptor complex

Genes assigned to this bin (2):
- AagrBONN_evm.TU.Sc2ySwM_117.1826
- AagrBONN_evm.TU.Sc2ySwM_344.5114
